Organism: Leucobacter komagatae. Proteins placed by automatic annotation (unreviewed entries).

Sub-pathway: protein N(6)-(lipoyl)lysine from octanoyl-[acyl-carrier-protein]
Step 1 of 2: lipoyl(octanoyl) transferase (EC 2.3.1.181). Genes: lipB (FB468_1149, A0A542Y4X1)
  octanoyl-[ACP] + L-lysyl-[protein] = N(6)-octanoyl-L-lysyl-[protein] + holo-[ACP] + H(+) [RHEA:17665]
Step 2 of 2: lipoyl synthase (EC 2.8.1.8). Genes: lipA (FB468_1150, A0A542Y4Z5)
  [[Fe-S] cluster scaffold protein carrying a second [4Fe-4S](2+) cluster] + N(6)-octanoyl-L-lysyl-[protein] + 2 oxidized [2Fe-2S]-[ferredoxin] + 2 S-adenosyl-L-methionine + 4 H(+) = [[Fe-S] cluster scaffold protein] + N(6)-[(R)-dihydrolipoyl]-L-lysyl-[protein] + 4 Fe(3+) + 2 hydrogen sulfide + 2 5'-deoxyadenosine + 2 L-methionine + 2 reduced [2Fe-2S]-[ferredoxin] [RHEA:16585]

Pathway: protein lipoylation via endogenous pathway (protein modification) in Leucobacter komagatae.
